Clusters of the STRING functional association network
Organism: Cricetulus griseus

Mostly uncharacterized, incl. Putative adhesin, and Protein THEMIS: Snx19, Rnf144b, CgPICR_006364, Pik3ap1, Themis2, Btg3, Ier3, Mzb1, Itm2a, Tagap, Fgl2
Mixed, incl. Putative adhesin, and Protein THEMIS: Rnf144b, Pik3ap1, Themis2, Tagap, Fgl2
Adipokinetic hormone receptor activity, and Cathelicidin: Cdh13, Adipor1, Adipor2, I79_007707, Gpr1, Ccrl2, Cmklr1, Adipoq
Mostly uncharacterized, incl. PLAC1 family, and Protein FAM78: Phyhip, Lypd1, Gjd4, Plac1, Rtn4rl2, Mid1, Fat4, Rtl1, Gcm1, Lims2, Fam78a, Ecel1, Padi2
Mixed, incl. Protein FAM78, and Phytanoyl-CoA hydroxylase-interacting protein-like: Phyhip, Gjd4, Rtn4rl2, Lims2, Fam78a
Exon-exon junction complex, and ASAP complex: Magoh, Upf2, I79_001789, I79_003328, Rbm8a, Upf1, I79_006194, I79_006195, Sap18, I79_007560, I79_009538, I79_009610, Smg8, Srrm1, I79_012084, I79_013410, I79_014275, I79_014908, Smg9, CgPICR_014751, CgPICR_014750, Rnps1, Casc3, I79_018884, I79_021607, I79_021608, Zgrf1, Upf3b, Pnn, Smg1, I79_025885
Mostly uncharacterized, incl. Torsin, and CCDC84-like: Slc25a12, Zyg11b, Arhgap19, Tox3, Meis1, Neurl3, Qsox1, Tor1aip1, I79_006324, I79_006327, Znf335, Btbd9, Mfsd2a, I79_013115, Peg10, Olfml2b, Nhlrc3, Tor3a, Rbm12b, Spock2, Asphd1, I79_019266, Entr1, Cenatac, I79_020116, Pcsk7, Tor1a, Tor1b, Olfml2a, CUNH1orf52
Mixed, incl. Torsin, and CCDC84-like: Slc25a12, Neurl3, Qsox1, Tor1aip1, I79_006324, I79_006327, I79_013115, Olfml2b, Tor3a, I79_019266, Entr1, Cenatac, I79_020116, Tor1a, Tor1b, Olfml2a, CUNH1orf52
Mixed, incl. Sulfhydryl oxidase, and Torsin: Slc25a12, Neurl3, Qsox1, Tor1aip1, I79_006327, I79_013115, Olfml2b, Tor3a, I79_019266, Olfml2a
Exon-exon junction complex, and ASAP complex: Magoh, Upf2, I79_001789, Rbm8a, Upf1, I79_006194, Sap18, I79_012084, I79_013410, I79_014275, CgPICR_014751, CgPICR_014750, Rnps1, Casc3, I79_018884, Upf3b, Pnn
Mixed, incl. Torsin, and Torsin-1A-interacting protein 1/2: Tor1aip1, I79_006327, I79_013115, Olfml2b, Tor3a
CCDC84-like, and Torsin: I79_006324, Entr1, Cenatac, I79_020116, Tor1a, Tor1b
ATPase inhibitor complex, and ASAP complex: Magoh, Rbm8a, Sap18, I79_013410, I79_014275, CgPICR_014751, CgPICR_014750, Rnps1, Casc3, Pnn
Mixed, incl. Lactose permease-like, and Peptidase S8 pro-domain: Zyg11b, Arhgap19, Znf335, Mfsd2a, Peg10, Nhlrc3, Rbm12b, Spock2, Asphd1, Pcsk7
Mixed, incl. Peptidase S8 pro-domain, and Secreted protein acidic and rich in cysteine Ca binding region: Arhgap19, Nhlrc3, Rbm12b, Spock2, Pcsk7
ATPase inhibitor complex, and Btz domain: Magoh, Rbm8a, I79_014275, CgPICR_014751, Casc3
Mostly uncharacterized, incl. Respiratory chain complex II assembly, and Peptidase M60, enhancin-like domain 3: I79_001153, Uspl1, Dusp22, I79_002972, I79_003483, Ccndbp1, I79_005054, Bean1, I79_006650, CUNH1orf216, Sdhaf3, Dusp15, Hand1, I79_011427, I79_011428, Def6, Shroom2, I79_016162, I79_018243, I79_019229, I79_019860, I79_021377, I79_022212, SDHAF2, I79_022526, I79_023680, I79_024470, Scgb1c1
Mixed, incl. Peptidase M60, enhancin-like domain 3, and Regulation of non-membrane spanning protein tyrosine kinase activity: Uspl1, Dusp22, Ccndbp1, I79_005054, Bean1, I79_006650, I79_011427, I79_011428, Def6, I79_021377, Scgb1c1
Mixed, incl. Peptidase M60, enhancin-like domain 3, and Regulation of non-membrane spanning protein tyrosine kinase activity: Uspl1, Dusp22, I79_006650, I79_011428, Scgb1c1
Mixed, incl. Respiratory chain complex II assembly, and protein-FAD linkage: I79_001153, I79_002972, I79_003483, CUNH1orf216, Sdhaf3, Dusp15, Hand1, I79_016162, I79_022212, SDHAF2, I79_022526, I79_023680
Respiratory chain complex II assembly, and Sex determination: I79_001153, I79_003483, Sdhaf3, Hand1, SDHAF2
Mixed, incl. NUDIX hydrolase, conserved site, and DUF34/NIF3 superfamily: Nudt18, Nudt1, Slc35f6, Rpain, Zc3hc1, H671_1g1344, I79_010305, Nudt6, Nif3l1, I79_016851, Nudt13, Rnaseh1, I79_021692, I79_022663, I79_025558
NUDIX hydrolase, and NAD catabolic process: Nudt18, Nudt1, Slc35f6, H671_1g1344, Nudt6
Mixed, incl. RNase H, and DUF34/NIF3 superfamily: Rpain, I79_010305, Nudt13, Rnaseh1, I79_022663
Mostly uncharacterized, incl. Translation machinery associated TMA7, and Domain of unknown function DUF3456: I79_000187, Tmem50b, Zbtb2, Nsg1, I79_003715, Ankrd39, I79_005458, Tmem37, Leprotl1, Tcaim, I79_007199, Lrrc40, Spats2l, Pdcd5, Clec2l, Nkx6-3, I79_010137, Rnf10, Pcdh20, Sub1, Gap43, I79_010952, Cpne5, I79_011149, CgPICR_013323, Ncald, I79_011914, Znf438, I79_012392, I79_012761, Lmx1a, Klhl15, Cnpy3, Cnpy2, CgPICR_014027, I79_014879, Mageh1, I79_015699, Ascl2, Leprot, Cnpy4, I79_018822, Fam102b, I79_022302, I79_022745, I79_023661, I79_023698, Tmem51, I79_025998
Mixed, incl. Domain of unknown function DUF3456, and Late endosome to vacuole transport via multivesicular body sorting pathway: Tmem50b, Zbtb2, Nsg1, I79_003715, Ankrd39, Tmem37, Leprotl1, Tcaim, I79_007199, Lrrc40, Clec2l, I79_010137, Rnf10, Pcdh20, Gap43, I79_010952, Znf438, I79_012392, Klhl15, Cnpy3, Cnpy2, Mageh1, Ascl2, Leprot, Cnpy4, Fam102b, I79_022302
Mixed, incl. Domain of unknown function DUF3456, and Uncharacterised protein family UPF0220: Tmem50b, Zbtb2, I79_003715, Leprotl1, Tcaim, I79_007199, Lrrc40, Clec2l, Rnf10, I79_010952, Znf438, I79_012392, Klhl15, Cnpy3, Cnpy2, Mageh1, Leprot, Cnpy4, I79_022302
Mixed, incl. Uncharacterised protein family UPF0220, and Vps55/LEPROT: Tmem50b, Zbtb2, I79_003715, Leprotl1, Tcaim, I79_007199, Clec2l, Klhl15, Mageh1, Leprot, I79_022302
Mixed, incl. Nuclear protein quality control by the ubiquitin-proteasome system, and Natural killer cell receptor-like, C-type lectin-like domain: Zbtb2, Tcaim, I79_007199, Clec2l, Klhl15, Mageh1
Uncharacterised protein family UPF0220, and Vps55/LEPROT: Tmem50b, I79_003715, Leprotl1, Leprot, I79_022302
Domain of unknown function DUF3456, and Extrinsic component of postsynaptic density membrane: Lrrc40, Rnf10, I79_010952, Cnpy3, Cnpy2, Cnpy4
Mixed, incl. EEIG1/2-like, and Neuronal vesicle trafficking-associated protein: Nsg1, Ankrd39, Tmem37, Pcdh20, Fam102b
Mixed, incl. Translation machinery associated TMA7, and Transcriptional Coactivator p15 (PC4): I79_000187, I79_005458, Spats2l, Pdcd5, Nkx6-3, Sub1, Cpne5, I79_011149, CgPICR_013323, Ncald, I79_011914, I79_012761, Lmx1a, CgPICR_014027, I79_015699, I79_018822, I79_023661, I79_023698, Tmem51, I79_025998
Mixed, incl. Copine, and Midbrain dopaminergic neuron differentiation: I79_005458, Spats2l, Nkx6-3, Cpne5, I79_011149, Ncald, I79_011914, I79_012761, Lmx1a, Tmem51
Mixed, incl. SPATS2-like, and Transmembrane protein 51: I79_005458, Spats2l, Ncald, I79_011914, Tmem51
Transcriptional Coactivator p15 (PC4), and Translation machinery associated TMA7: Sub1, CgPICR_013323, CgPICR_014027, I79_015699, I79_018822, I79_023698
Nonsense-mediated mRNA decay protein Nmd2/UPF2, and Supraspliceosomal complex: Upf2, I79_001789, Upf1, I79_006194, Upf3b
Glycosphingolipid biosynthesis - lacto and neolacto series, and N-Glycan biosynthesis: Mgat5, Lct, Manea, B3gnt4, Mgat5b, Man2a1, St6gal2, B4galnt3, Man1a1, Man1a2, Fut8, B3gnt2, I79_008725, Chst9, B4galt2, St3gal3, St3gal4, I79_009361, I79_009362, Mgat4c, B4galnt2, Mgat1, Mgat4b, Fut4, B4galt3, B3galt1, B3galt2, Ggta1, St6gal1, Fut2, Fut1, B4galt4, St3gal6, Fut9, Man1c1, B4galt1, Abo, CgPICR_021333, B3galt5, Man2a2, I79_022711, Mgat2, Fut7, CgPICR_015515, Lalba, I79_025399
Glycosphingolipid biosynthesis - lacto and neolacto series: Lct, B3gnt4, St6gal2, B3gnt2, B4galt2, St3gal3, St3gal4, I79_009361, I79_009362, Fut4, B4galt3, B3galt1, B3galt2, Ggta1, St6gal1, Fut2, Fut1, B4galt4, St3gal6, Fut9, B4galt1, Abo, CgPICR_021333, B3galt5, Fut7, CgPICR_015515, Lalba
Glycosphingolipid biosynthesis - lacto and neolacto series: B3gnt4, B3gnt2, I79_009361, I79_009362, Fut4, Ggta1, Fut2, St3gal6, Fut9, Fut7, CgPICR_015515
